Heme O biosynthesis in Tepidimonas taiwanensis

Class: Porphyrin-containing compound metabolism. Proteins placed by automatic annotation (unreviewed entries).

Sub-pathway: heme O from protoheme
Step 1 of 1: heme o synthase (EC 2.5.1.141). Genes: ctaB (Ttaiw_02079, A0A554X2D2)
  heme b + (2E,6E)-farnesyl diphosphate + H2O = Fe(II)-heme o + diphosphate [RHEA:28070]
